Organism: Bartonella henselae str. Houston-1. Proteins placed by automatic annotation (unreviewed entries).

Sub-pathway: pyridoxine 5'-phosphate from D-erythrose 4-phosphate
Step 4 of 5: 4-hydroxythreonine-4-phosphate dehydrogenase (EC 1.1.1.262). Genes: pdxA (BH05410, A0A0H3LXX1)
  4-(phosphooxy)-L-threonine + NAD(+) = 3-amino-2-oxopropyl phosphate + CO2 + NADH [RHEA:32275]
Step 5 of 5: pyridoxine 5'-phosphate synthase (EC 2.6.99.2). Genes: pdxJ (BH10900, A0A0R4J7X2)
  3-amino-2-oxopropyl phosphate + 1-deoxy-D-xylulose 5-phosphate = pyridoxine 5'-phosphate + phosphate + 2 H2O + H(+) [RHEA:15265]

Pathway: pyridoxine 5'-phosphate biosynthesis (cofactor biosynthesis) in Bartonella henselae str. Houston-1.
